Nitrogen metabolism in Desulfocapsa sulfexigens DSM 10523
Subsystem of EMBL GEMs Desulfocapsa sulfexigens DSM 10523, a genome-scale metabolic model of Desulfocapsa sulfexigens DSM 10523. It holds 5 reactions and 6 genes.
The model file names no subsystems; reactions are grouped by the subsystem or pathway that their identifiers have in BiGG, VMH, KEGG or MetaCyc, so a group may be only a fragment of its pathway.

reaction | equation | compartment | EC | gene rule | PMID
ALLTN: Allantoinase | Allantoin + H2O => Allantoate + H+ | cytosol | 3.5.2.5 | WP_015403564.1 | -
CBMKr: Carbamate kinase | ATP + CO2 + Ammonium <=> ADP + Carbamoyl phosphate + 2 H+ | cytosol | 2.7.2.2 | WP_015403560.1 | -
NORRDX: Nitric oxide reductase (rubredoxin) | 2 H+ + 2 Nitric oxide + 2 Rubredoxin reduced => H2O + Nitrous oxide + 2 Rubredoxin oxidized | cytosol | - | (WP_015403153.1 and WP_015403753.1) or (WP_015403753.1 and WP_015404425.1) | -
N2OR: Nitrous oxide reductase (nadh) | H+ + Nitrous oxide + NADH => H2O + NAD+ + Nitrogen | cytosol | 1.7.99.6 | WP_015405469.1 | -
UGLYCH: Ureidoglycolate hydrolase | 2 H+ + H2O + (-)-Ureidoglycolate => CO2 + Glyoxylate + 2 Ammonium | cytosol | 3.5.3.19 | - | -

Genes: WP_015403564.1, WP_015403560.1, WP_015405469.1, WP_015403153.1, WP_015403753.1, WP_015404425.1